Cell wall biosynthesis in Bifidobacterium longum ERR2230052
Subsystem of AGORA2 Bifidobacterium longum ERR2230052, a genome-scale metabolic model of Bifidobacterium longum ERR2230052, version 2.01. It holds 35 reactions and 15 genes.

1. CDP-glycerol polyglycerophosphate glycerophosphotransferase (CDPGLYCGPT)
   N-Acetyl-beta-D-mannosaminyl-1,4-N-acetyl-D- glucosaminyldiphosphoundecaprenol + 45 CDPglycerol <=> 45 CMP + 45 H+ + Prenol-45n teichoic acid  (cytosol)
   MetaNetX MNXR28650

2. D-alanine-polyphosphoribitol ligase (ALAPGPL)
   45 D-alanine + 45 ATP + Prenol-45n teichoic acid => 45 AMP + 45 H2O + 45 Diphosphate + Prenol-45n teichoic acid-alanine substituted  (cytosol)
   MetaNetX MNXR28649

3. Teichoic acid D-alanine substituted export (TECAAE)
   Peptidoglycan polymer (n-1 subunits) + Prenol-45n teichoic acid-alanine substituted <=> glycerol teichoic acid (n=45), linked, D-ala substituted + Undecaprenyl phosphate  (cytosol)
   Genes: unknown gene and ERR2230052.contigs.RAST.CDS.526
   MetaNetX MNXR28654

4. UDP-N-acetylglucosamine:undecaprenylphosphate N-acetylglucosamine -1-phosphate transferase (ACGAMT), EC 2.7.8.33
   UDP-N-acetyl-alpha-D-glucosamine(2-) + Undecaprenyl phosphate => UMP + Undecaprenyl diphospho N-acetyl-glucosamine  (cytosol)
   Genes: ERR2230052.contigs.RAST.CDS.1021
   MetaNetX MNXR81467

5. Minor teichoic acid synthesis (n=30) (TECA4S)
   H2O + 30 UDP-N-acetyl-D-galactosamine(2-) + 30 UDPglucose <=> minor teichoic acid (acetylgalactosamine glucose phosphate, n=30) + 30 UDP + 30 UMP  (cytosol)
   MetaNetX MNXR84311

6. phospho-N-acetylmuramoyl-pentapeptide-transferase (gamma-glutamate) (PAPPT2), EC 2.7.8.13
   UDP-N-acetylmuramoyl-L-alanyl-gamma-D-glutamyl-L-lysyl-D-alanyl-D-alanine + Undecaprenyl phosphate => Undecaprenyl-diphospho-N-acetylmuramoyl-L-alanyl-gamma-D-glutamyl-L-lysyl-D-alanyl-D-alanine + UMP  (cytosol)
   Genes: ERR2230052.contigs.RAST.CDS.1805
   MetaNetX MNXR55822

7. UDP-N-acetylglucosamine-N-acetylmuramyl-(pentapeptide)pyrophosphoryl-undecaprenol N-acetylglucosamine transferase (UAGPT2), EC 2.4.1.227
   Undecaprenyl-diphospho-N-acetylmuramoyl-L-alanyl-gamma-D-glutamyl-L-lysyl-D-alanyl-D-alanine + UDP-N-acetyl-alpha-D-glucosamine(2-) => H+ + Undecaprenyl-diphospho-N-acetylmuramoyl-(N-acetylglucosamine)-L-alanyl-gamma-D-glutamyl-L-lysyl-D-alanyl-D-alanine + UDP  (cytosol)
   Genes: ERR2230052.contigs.RAST.CDS.1802
   MetaNetX MNXR55984

8. glutamine synthetase (uaaGgla) (GLNSP2), EC 6.3.1.2
   ATP + Ammonium + Undecaprenyl-diphospho-N-acetylmuramoyl-(N-acetylglucosamine)-L-alanyl-gamma-D-glutamyl-L-lysyl-D-alanyl-D-alanine => ADP + H+ + phosphate + Undecaprenyl-diphospho-N-acetylmuramoyl-(N-acetylglucosamine)-L-alanyl-D-isoglutaminyl-L-lysyl-D-alanyl-D-alanine  (cytosol)
   Genes: ERR2230052.contigs.RAST.CDS.708 or ERR2230052.contigs.RAST.CDS.1825
   MetaNetX MNXR83020

9. phospho-N-acetylmuramoyl-pentapeptide-transferase (meso-2,6-diaminopimelate) (PAPPT3), EC 2.7.8.13
   Undecaprenyl phosphate + UDP-N-acetylmuramoyl-L-alanyl-D-glutamyl-meso-2,6-diaminopimeloyl-D-alanyl-D-alanine => Undecaprenyl-diphospho-N-acetylmuramoyl-L-alanyl-D-glutamyl-meso-2,6-diaminopimeloyl-D-alanyl-D-alanine + UMP  (cytosol)
   Genes: ERR2230052.contigs.RAST.CDS.1805
   MetaNetX MNXR4101

10. UDP-N-acetylglucosamine-N-acetylmuramyl-(pentapeptide)pyrophosphoryl-undecaprenol N-acetylglucosamine transferase (UAGPT3), EC 2.4.1.227
   UDP-N-acetyl-alpha-D-glucosamine(2-) + Undecaprenyl-diphospho-N-acetylmuramoyl-L-alanyl-D-glutamyl-meso-2,6-diaminopimeloyl-D-alanyl-D-alanine => H+ + Undecaprenyl-diphospho-N-acetylmuramoyl-(N-acetylglucosamine)-L-ala-D-glu-meso-2,6-diaminopimeloyl-D-ala-D-ala + UDP  (cytosol)
   Genes: ERR2230052.contigs.RAST.CDS.1802
   MetaNetX MNXR55985

11. glutamine synthetase (uaagmda) (GLNSP3), EC 6.3.1.2
   ATP + Ammonium + Undecaprenyl-diphospho-N-acetylmuramoyl-(N-acetylglucosamine)-L-ala-D-glu-meso-2,6-diaminopimeloyl-D-ala-D-ala => ADP + H+ + phosphate + Undecaprenyl-diphospho-N-acetylmuramoyl-(N-acetylglucosamine)-L-alanyl-D-glutaminyl-meso-2,6-diaminopimeloyl-D-alanyl-D-alanine  (cytosol)
   Genes: ERR2230052.contigs.RAST.CDS.1825 or ERR2230052.contigs.RAST.CDS.708
   MetaNetX MNXR83021

12. Peptidoglycan subunit synthesis (PEPGLY)
   Peptidoglycan polymer (n-1 subunits) + H+ + Undecaprenyl-diphospho-N-acetylmuramoyl-(N-acetylglucosamine)-L-ala-D-glu-meso-2,6-diaminopimeloyl-D-ala-D-ala => Peptidoglycan polymer (n subunits) + CO2 + Undecaprenyl diphosphate  (cytosol)
   Genes: ERR2230052.contigs.RAST.CDS.1535
   MetaNetX MNXR67415

13. undecaprenyl-diphosphatase (UDCPDP), EC 3.6.1.27
   H2O + Undecaprenyl diphosphate => H+ + phosphate + Undecaprenyl phosphate  (cytosol)
   Genes: ERR2230052.contigs.RAST.CDS.392
   MetaNetX MNXR55989

14. Teichoic acid glucose substituted export (TECAGE)
   Peptidoglycan polymer (n-1 subunits) + Prenol-45n teichoic acid-glucose substituted <=> glycerol teichoic acid (n=45), linked, glucose substituted + Undecaprenyl phosphate  (cytosol)
   Genes: unknown gene and ERR2230052.contigs.RAST.CDS.526
   MetaNetX MNXR28653

15. Teichoic acid unsubstituted export (TECAUE)
   Peptidoglycan polymer (n-1 subunits) + Prenol-45n teichoic acid <=> glycerol teichoic acid (n=45), linked, unsubstituted + Undecaprenyl phosphate  (cytosol)
   Genes: unknown gene and ERR2230052.contigs.RAST.CDS.526
   MetaNetX MNXR28652

16. Polyglycerol-phosphate alpha-glucosyltransferase (PGPGT)
   Prenol-45n teichoic acid + 45 UDPglucose <=> 45 H+ + Prenol-45n teichoic acid-glucose substituted + 45 UDP  (cytosol)
   MetaNetX MNXR80491

17. glucosamine-1-phosphate N-acetyltransferase (G1PACT), EC 2.3.1.157
   Acetyl-CoA + D-Glucosamine 1-phosphate => N-Acetyl-D-glucosamine 1-phosphate + CoA + H+  (cytosol)
   Genes: ERR2230052.contigs.RAST.CDS.601 and ERR2230052.contigs.RAST.CDS.601
   MetaNetX MNXR2417

18. glutamine synthetase (uaaAgld) (GLNSP1), EC 6.3.1.2
   ATP + Ammonium + Undecaprenyl-diphospho-N-acetylmuramoyl-(N-acetylglucosamine)-L-alanyl-D-glutamyl-L-lysyl-D-alanyl-D-alanine => ADP + H+ + phosphate + Undecaprenyl-diphospho-N-acetylmuramoyl-(N-acetylglucosamine)-L-alanyl-D-glutaminyl-L-lysyl-D-alanyl-D-alanine  (cytosol)
   Genes: ERR2230052.contigs.RAST.CDS.1825 or ERR2230052.contigs.RAST.CDS.708
   MetaNetX MNXR83019

19. phosphoglucosamine mutase (PGAMT), EC 5.4.2.10
   D-Glucosamine 1-phosphate <=> D-Glucosamine 6-phosphate  (cytosol)
   Genes: ERR2230052.contigs.RAST.CDS.1241
   MetaNetX MNXR4183

20. DTDP-4-Dehydrorhamnose 3, 5-Epimerase (TDPDRE), EC 5.1.3.13
   dTDP-4-dehydro-6-deoxy-alpha-D-glucose(2-) => dTDP-4-dehydro-6-deoxy-L-mannose(2-)  (cytosol)
   Genes: ERR2230052.contigs.RAST.CDS.529
   MetaNetX MNXR74752

21. myristoyl-lipoteichoic acid synthesis (n=24), linked, N-acetylglucosamine substituted (TECA5S140), EC 2.7.8.-
   Myristoyllipoteichoic acid (n=24), linked, unsubstituted + 24 UDP-N-acetyl-alpha-D-glucosamine(2-) <=> 24 H+ + Myristoyllipoteichoic acid (n=24), linked, N-acetyl-D-glucosamine + 24 UDP  (cytosol)
   Genes: ERR2230052.contigs.RAST.CDS.1021
   MetaNetX MNXR67455

22. palmitoyl-lipoteichoic acid synthesis (n=24), linked, N-acetylglucosamine substituted (TECA5S160), EC 2.7.8.-
   Palmitoyllipoteichoic acid (n=24), linked, unsubstituted + 24 UDP-N-acetyl-alpha-D-glucosamine(2-) <=> 24 H+ + Palmitoyllipoteichoic acid (n=24), linked, N-acetyl-D-glucosamine + 24 UDP  (cytosol)
   Genes: ERR2230052.contigs.RAST.CDS.1021
   MetaNetX MNXR67454

23. stearoyl-lipoteichoic acid synthesis (n=24), linked, N-acetylglucosamine substituted (TECA5S180), EC 2.7.8.-
   Stearoyllipoteichoic acid (n=24), linked, unsubstituted + 24 UDP-N-acetyl-alpha-D-glucosamine(2-) <=> 24 H+ + Stearoyllipoteichoic acid (n=24), linked, N-acetyl-D-glucosamine + 24 UDP  (cytosol)
   Genes: ERR2230052.contigs.RAST.CDS.1021
   MetaNetX MNXR67456

24. anteisopentadecanoyl-lipoteichoic acid synthesis (n=24), linked, N-acetylglucosamine substituted (TECA5SAI15), EC 2.7.8.-
   Anteisopentadecanoyllipoteichoic acid (n=24), linked, unsubstituted + 24 UDP-N-acetyl-alpha-D-glucosamine(2-) <=> Anteisopentadecanoyllipoteichoic acid (n=24), linked, N-acetyl-D-glucosamine + 24 H+ + 24 UDP  (cytosol)
   Genes: ERR2230052.contigs.RAST.CDS.1021
   MetaNetX MNXR67461

25. anteisoheptadecanoyl-lipoteichoic acid synthesis (n=24), linked, N-acetylglucosamine substituted (TECA5SAI17), EC 2.7.8.-
   Anteisoheptadecanoyllipoteichoic acid (n=24), linked, unsubstituted + 24 UDP-N-acetyl-alpha-D-glucosamine(2-) <=> Anteisoheptadecanoyllipoteichoic acid (n=24), linked, N-acetyl-D-glucosamine + 24 H+ + 24 UDP  (cytosol)
   Genes: ERR2230052.contigs.RAST.CDS.1021
   MetaNetX MNXR67458

26. isotetradecanoyl-lipoteichoic acid synthesis (n=24), linked, N-acetylglucosamine substituted (TECA5SI14), EC 2.7.8.-
   Isotetradecanoyllipoteichoic acid (n=24), linked, unsubstituted + 24 UDP-N-acetyl-alpha-D-glucosamine(2-) <=> 24 H+ + Isotetradecanoyllipoteichoic acid (n=24), linked, N-acetyl-D-glucosamine + 24 UDP  (cytosol)
   Genes: ERR2230052.contigs.RAST.CDS.1021
   MetaNetX MNXR67459

27. isopentadecanoyl-lipoteichoic acid synthesis (n=24), linked, N-acetylglucosamine substituted (TECA5SI15), EC 2.7.8.-
   Isopentadecanoyllipoteichoic acid (n=24), linked, unsubstituted + 24 UDP-N-acetyl-alpha-D-glucosamine(2-) <=> 24 H+ + Isopentadecanoyllipoteichoic acid (n=24), linked, N-acetyl-D-glucosamine + 24 UDP  (cytosol)
   Genes: ERR2230052.contigs.RAST.CDS.1021
   MetaNetX MNXR67460

28. isohexadecanoyl-lipoteichoic acid synthesis (n=24), linked, N-acetylglucosamine substituted (TECA5SI16), EC 2.7.8.-
   Isohexadecanoyllipoteichoic acid (n=24), linked, unsubstituted + 24 UDP-N-acetyl-alpha-D-glucosamine(2-) <=> 24 H+ + Isohexadecanoyllipoteichoic acid (n=24), linked, N-acetyl-D-glucosamine + 24 UDP  (cytosol)
   Genes: ERR2230052.contigs.RAST.CDS.1021
   MetaNetX MNXR67462

29. isoheptadecanoyl-lipoteichoic acid synthesis (n=24), linked, N-acetylglucosamine substituted (TECA5SI17), EC 2.7.8.-
   Isoheptadecanoyllipoteichoic acid (n=24), linked, unsubstituted + 24 UDP-N-acetyl-alpha-D-glucosamine(2-) <=> 24 H+ + Isoheptadecanoyllipoteichoic acid (n=24), linked, N-acetyl-D-glucosamine + 24 UDP  (cytosol)
   Genes: ERR2230052.contigs.RAST.CDS.1021
   MetaNetX MNXR67457

30. UDP-N-acetylenolpyruvoylglucosamine reductase (UAPGR), EC 1.1.1.158
   H+ + NADPH + UDP-N-acetyl-3-O-(1-carboxyvinyl)-D-glucosamine => NADP+ + UDP-N-acetylmuramate  (cytosol)
   Genes: ERR2230052.contigs.RAST.CDS.1186
   MetaNetX MNXR55988

31. UDP-N-acetylmuramoyl-L-alanine synthetase (UAMAS), EC 6.3.2.8
   L-alanine + ATP + UDP-N-acetylmuramate => ADP + H+ + phosphate + UDP-N-acetylmuramoyl-L-alanine  (cytosol)
   Genes: ERR2230052.contigs.RAST.CDS.1801
   MetaNetX MNXR55986

32. UDP-N-acetylmuramoyl-L-alanyl-D-glutamate synthetase (UAMAGS), EC 6.3.2.9
   ATP + D-Glutamate + UDP-N-acetylmuramoyl-L-alanine => ADP + H+ + phosphate + UDP-N-acetylmuramoyl-L-alanyl-D-glutamate  (cytosol)
   Genes: ERR2230052.contigs.RAST.CDS.1804
   MetaNetX MNXR5205

33. UDP-N-acetylmuramoyl-L-alanyl-D-glutamyl-meso-2,6-diaminopimelate synthetase (UAAGDS), EC 6.3.2.13
   meso-2,6-Diaminoheptanedioate + ATP + UDP-N-acetylmuramoyl-L-alanyl-D-glutamate => ADP + H+ + phosphate + UDP-N-acetylmuramoyl-L-alanyl-D-gamma-glutamyl-meso-2,6-diaminopimelate  (cytosol)
   Genes: ERR2230052.contigs.RAST.CDS.1807
   MetaNetX MNXR5186

34. UDP-N-acetylmuramoyl-L-alanyl-D-glutamyl-meso-2,6-diaminopimeloyl-D-alanyl-D-alanine synthetase (UGMDDS), EC 6.3.2.15
   D-Alanyl-D-alanine + ATP + UDP-N-acetylmuramoyl-L-alanyl-D-gamma-glutamyl-meso-2,6-diaminopimelate => ADP + H+ + phosphate + UDP-N-acetylmuramoyl-L-alanyl-D-glutamyl-meso-2,6-diaminopimeloyl-D-alanyl-D-alanine  (cytosol)
   MetaNetX MNXR5251

35. Undecaprenyl diphosphate synthase (UDCPDPS), EC 2.5.1.31
   Farnesyl diphosphate + 8 Isopentenyl diphosphate => 8 Diphosphate + Undecaprenyl diphosphate  (cytosol)
   MetaNetX MNXR55990